Organism: Marchantia polymorpha
Source: MapMan bin assignment (MapMan store resource 538)

Genes assigned to this bin (1):
- mapoly0001s0399

MapMan bin: Secondary metabolism > terpenoids > terpene biosynthesis > triterpenoid synthase
Identifier: 9.1.4.3
Parent bin: Secondary metabolism > terpenoids > terpene biosynthesis
